Organism: Vaccinium macrocarpon
Source: MapMan bin assignment (PLAZA 5.0)

Genes assigned to this bin (1):
- vmacro19087

MapMan bin: RNA biosynthesis > RNA polymerase II-dependent transcription > transcription co-activation > SAGA complex > SPT recruitment module > component ADA1
Identifier: 15.3.4.3.3.2
Parent bin: RNA biosynthesis > RNA polymerase II-dependent transcription > transcription co-activation > SAGA complex > SPT recruitment module
